One subsystem of 2494701.30 (emmamglass/ProbioticsAndWomensHealth), a genome-scale metabolic model of Enterobacter chengduensis: 5 reactions and 11 genes.
The model file names no subsystems; reactions are grouped by the subsystem or pathway that their identifiers have in BiGG, VMH, KEGG or MetaCyc, so a group may be only a fragment of its pathway.
Identifiers like amij:EQM06_11510 are KEGG genes, often of other species, which seem to stand in for this genome's matching genes.

1. ethylnitronate:oxygen 2-oxidoreductase (nitrite-forming), EC 1.13.12.16
   Ethylnitronate + O2 + H+ + FMNH2 <=> Nitrite + H2O + FMN + Acetaldehyde  (cytosol)
   Genes: amij:EQM06_11510

2. ammonium-hydroxide:NADP+ oxidoreductase, EC 1.7.1.4
   3 NADH + 4 H+ + Nitrite => NH4OH + H2O + 3 NAD  (cytosol)
   Genes: echg:FY206_14015 or echg:FY206_22690 or echg:FY206_22695

3. ATP:carbamate phosphotransferase, EC 2.7.2.2
   Carbamate + ATP <=> ADP + Carbamoylphosphate  (cytosol)
   Genes: echg:FY206_04045 or echg:FY206_04050 or haxi:HAALTHF_04080n or echg:FY206_03070

4. reduced ferredoxin:dinitrogen oxidoreductase (ATP-hydrolysing), EC 1.18.6.1
   N2 + 16 H2O + 16 ATP + 8 Reducedferredoxin <=> 16 ADP + 16 Phosphate + 2 NH3 + 6 H+ + 8 Oxidizedferredoxin + H2  (cytosol)
   Genes: mok:Metok_0807 or dku:Desku_2205

5. Hydroxylamine Reductase (Nadh), EC 1.7.1.10, 1.7.99.1
   Hydroxylamine + NADH + 2 H+ => H2O + NAD + NH3  (cytosol)
   Genes: echg:FY206_08585

Subsystem: Nitrogen metabolism